Organism: Acer truncatum
Source: MapMan bin assignment (PLAZA 5.0)

Subgroup 1 (1):
Atru.chr5.1959

Subgroup 2 (2):
Atru.chr3.3721, Atru.chr3.3726

Subgroup 3 (1):
Atru.chr13.1049

COP1-SPA subcomplex (4):
Atru.chr10.2312, Atru.chr5.625, Atru.chr6.3264, Atru.chr9.2051

MapMan bin: Protein homeostasis > ubiquitin-proteasome system > ubiquitin-fold protein conjugation > Cullin-based ubiquitylation complexes > CUL4-DDB1 E3 ubiquitin ligase complexes > substrate adaptor activities
Identifier: 19.2.2.8.3.4
Parent bin: Protein homeostasis > ubiquitin-proteasome system > ubiquitin-fold protein conjugation > Cullin-based ubiquitylation complexes > CUL4-DDB1 E3 ubiquitin ligase complexes
Child terms with annotated genes: Protein homeostasis > ubiquitin-proteasome system > ubiquitin-fold protein conjugation > Cullin-based ubiquitylation complexes > CUL4-DDB1 E3 ubiquitin ligase complexes > substrate adaptor activities > substrate adaptor (OZS3) (1); Protein homeostasis > ubiquitin-proteasome system > ubiquitin-fold protein conjugation > Cullin-based ubiquitylation complexes > CUL4-DDB1 E3 ubiquitin ligase complexes > substrate adaptor activities > substrate adaptor (ABD1) (2); Protein homeostasis > ubiquitin-proteasome system > ubiquitin-fold protein conjugation > Cullin-based ubiquitylation complexes > CUL4-DDB1 E3 ubiquitin ligase complexes > substrate adaptor activities > substrate adaptor (ASG2) (1); Protein homeostasis > ubiquitin-proteasome system > ubiquitin-fold protein conjugation > Cullin-based ubiquitylation complexes > CUL4-DDB1 E3 ubiquitin ligase complexes > substrate adaptor activities > COP1-SPA substrate adaptor subcomplex (4)
